Translation factors in Phyllobacterium zundukense Tri-48 RCAM 03910

Genome GCF_002764115.1 (Alphaproteobacteria); 11 of 21 orthologous groups present.

- TufA, Translation elongation factor EF-Tu, a GTPase (COG0050): BLM14_RS09685 (WP_099999166.1, 391 aa)
- Pth, Peptidyl-tRNA hydrolase (COG0193; EC 3.1.1.29): BLM14_RS04030 (WP_099998199.1, 241 aa)
  an N-acyl-L-alpha-aminoacyl-tRNA + H2O = an N-acyl-L-amino acid + a tRNA + H(+)
- PrfA, Protein chain release factor RF1 (COG0216): BLM14_RS02525 (WP_099997955.1, 358 aa)
- Efp, Translation elongation factor P (EF-P)/translation initiation factor 5A (eIF-5A) (COG0231): BLM14_RS01545 (WP_099997788.1, 187 aa)
- Tsf, Translation elongation factor EF-Ts (COG0264): BLM14_RS08320 (WP_099998944.1, 307 aa)
- InfC, Translation initiation factor IF-3 (COG0290): BLM14_RS18925 (WP_100000798.1, 178 aa)
- InfA, Translation initiation factor IF-1 (COG0361): BLM14_RS15025 (WP_008122731.1, 72 aa)
- FusA, Translation elongation factor EF-G, a GTPase (COG0480): BLM14_RS09690 (WP_099999167.1, 695 aa), BLM14_RS16780 (WP_100000437.1, 651 aa)
- InfB, Translation initiation factor IF-2, a GTPase (COG0532): BLM14_RS15945 (WP_100000298.1, 919 aa)
- PrfB, Protein chain release factor PrfB (COG1186): BLM14_RS09925 (WP_099999206.1, 375 aa), BLM14_RS19045 (WP_100000819.1, 145 aa)
- PrfC, Peptide chain release factor RF-3 (COG4108): BLM14_RS17205 (WP_100000509.1, 529 aa)
Not found in this genome: SUI1 (COG0023), SUI2 (COG1093), GCD2 (COG1184), eRF1 (COG1503), GCD7 (COG1601), TIF6 (COG1976), EFB1 (COG2092), SelB (COG3276), TEF1 (COG5256), GCD11 (COG5257)
